Pathway: Cyanoamino acid metabolism - Citrobacter sp. TSA-1
KEGG pathway cib00460
Organism: Citrobacter sp. TSA-1 (Prokaryotes > Bacteria > Enterobacteria > Citrobacter)
The steps and any description are KEGG's general ones. This genome's genes are matched to them by orthology.
Class: Metabolism > Metabolism of other amino acids

[Reactions]
  L-Aspartate => L-Asparagine. ATP + L-Aspartate + Ammonia <=> AMP + Diphosphate + L-Asparagine (R00483, EC 6.3.1.1). Catalysed by aspartate--ammonia ligase: asnA (HF677_023170).
  L-Asparagine => L-Aspartate. L-Asparagine + H2O <=> L-Aspartate + Ammonia (R00485, EC 3.5.1.1). Catalysed by L-asparaginase: ansB (HF677_003845), ansA (HF677_013420); L-asparaginase / beta-aspartyl-peptidase: HF677_007175, iaaA (HF677_015620).
  3-Cyano-L-alanine => gamma-Glutamyl-beta-cyanoalanine. 3-Cyano-L-alanine + L-Glutamate <=> gamma-Glutamyl-beta-cyanoalanine + H2O (R03970, EC 2.3.2.2). Catalysed by gamma-glutamyltranspeptidase / glutathione hydrolase: ggt (HF677_001295).
  3-Aminopropiononitrile => gamma-Glutamyl-beta-aminopropiononitrile. 3-Aminopropiononitrile + L-Glutamate <=> gamma-Glutamyl-beta-aminopropiononitrile + H2O (R03971, EC 2.3.2.2). Catalysed by gamma-glutamyltranspeptidase / glutathione hydrolase: ggt.
  Dhurrin => (S)-4-Hydroxymandelonitrile. Dhurrin + H2O <=> (S)-4-Hydroxymandelonitrile + beta-D-Glucose (R10035, EC 3.2.1.21). Catalysed by beta-glucosidase: bglX (HF677_008480).
  Glycine <=> L-Serine. 5,10-Methylenetetrahydrofolate + Glycine + H2O <=> Tetrahydrofolate + L-Serine (R00945, EC 2.1.2.1). Catalysed by glycine hydroxymethyltransferase: glyA (HF677_006300).
  Prunasin => Mandelonitrile. Prunasin + H2O <=> Mandelonitrile + D-Glucose (R02558, EC 3.2.1.21). Catalysed by beta-glucosidase: bglX.
  Amygdalin => Prunasin. Prunasin + D-Glucose <=> Amygdalin + H2O (R02985, EC 3.2.1.21). Catalysed by beta-glucosidase: bglX.
  Lotaustralin => (2R)-2-Hydroxy-2-methylbutanenitrile. Lotaustralin + H2O <=> (2R)-2-Hydroxy-2-methylbutanenitrile + beta-D-Glucose (R10039, EC 3.2.1.21). Catalysed by beta-glucosidase: bglX.
  Linamarin => Acetone cyanohydrin. Linamarin + H2O <=> Acetone cyanohydrin + beta-D-Glucose (R10040, EC 3.2.1.21). Catalysed by beta-glucosidase: bglX.
